Organism: Volvox carteri
Source: VcarteriCyc enzyme list, placed on PMN pathways by enzyme name (computationally predicted pathway/genome database)

Reactions in order:
1. L-arginine + H+ => agmatine + CO2 (EC 4.1.1.19; location: periplasm (sensu Gram-negative Bacteria), cytosol)
   enzyme: arginine decarboxylase, biosynthetic, encoded by Vocar.0028s0110
2. H2O + agmatine => ammonium + N-carbamoylputrescine (EC 3.5.3.12)
   enzyme: agmatine deaminase, encoded by Vocar.0024s0177, Vocar.0001s0504
3. 2 H+ + N-carbamoylputrescine + H2O => putrescine + CO2 + ammonium (EC 3.5.1.53)
   enzyme: N-carbamoylputrescine amidohydrolase, encoded by Vocar.0034s0024

Genes (4): Vocar.0028s0110, Vocar.0024s0177, Vocar.0001s0504, Vocar.0034s0024

Pathway name: putrescine biosynthesis II

Identifier: PWY-43
Pathway class: Putrescine Biosynthesis
Part of: superpathway of polyamine biosynthesis II
Linked pathways: putrescine -> spermidine biosynthesis I
Evidence in the reference record: computational

Summary (from the reference record of this pathway):
General Information: The polyamines (the most common of which are putrescine, spermidine and spermine) are a group of positively charged organic polycations that are involved in many biological processes, including binding to nucleic acids, stabilizing membranes, and stimulating several enzymes. In plants, polyamines have been involved in senescence and morphogenesis [PMID 11537482]. Their specific molecular functions in vivo are however not yet fully understood. putrescine and spermidine are found in all life forms, and spermine is found mostly in eukaryotes. putrescine is formed from L-arginine by arginine decarboxylase (ADC) (this pathway or, putatively, via putrescine biosynthesis I). [Note: putrescine can also be formed directly from L-ornithine by ornithine decarboxylase (ODC; EC 4.1.1.7). However, it has been shown in the literature that Arabidopsis thaliana most likely lacks enzymes catalyzing reaction EC 4.1.1.17 [PMID 11576438] (but is present in other plant species).] There are two flavors of the ADC pathway. In both cases L-arginine is first converted to agmatine by a biosynthetic arginine decarboxylase. However, in enterobacteria and mycobacteria agmatine is converted directly to putrescine by the enzyme agmatinase (this pathway), while in higher plants, Pseudomonas spp., Aeromonas spp., and lactic bacteria, agmatine is first hydrolyzed by agmatine deiminase into N-carbamoylputrescine and ammonia, and putrescine is formed by removal of the ureido group from N-carbamoylputrescine by the enzyme N-carbamoylputrescine amidohydrolase (this pathway).
